Lysine biosynthesis in Pengzhenrongella sicca LRZ-2

Genome GCF_017569225.1 (Actinomycetota); 11 of 12 orthologous groups present.

- MetL1, Aspartate kinase (COG0527; EC 2.7.2.4): J4E96_RS18510 (WP_227423498.1, 423 aa)
  L-aspartate + ATP = 4-phospho-L-aspartate + ADP
- Asd, Aspartate-semialdehyde dehydrogenase (COG0136; EC 1.2.1.11): J4E96_RS18505 (WP_227423497.1, 373 aa)
  L-aspartate 4-semialdehyde + phosphate + NADP(+) = 4-phospho-L-aspartate + NADPH + H(+)
- DapA, 4-hydroxy-tetrahydrodipicolinate synthase (COG0329; EC 4.3.3.7): J4E96_RS06470 (WP_227424951.1, 302 aa)
  L-aspartate 4-semialdehyde + pyruvate = (2S,4S)-4-hydroxy-2,3,4,5-tetrahydrodipicolinate + H2O + H(+)
- DapB, 4-hydroxy-tetrahydrodipicolinate reductase (COG0289; EC 1.17.1.8): J4E96_RS06425 (WP_227424943.1, 261 aa)
  (1) (S)-2,3,4,5-tetrahydrodipicolinate + NAD(+) + H2O = (2S,4S)-4-hydroxy-2,3,4,5-tetrahydrodipicolinate + NADH + H(+). (2) (S)-2,3,4,5-tetrahydrodipicolinate + NADP(+) + H2O = (2S,4S)-4-hydroxy-2,3,4,5-tetrahydrodipicolinate + NADPH + H(+)
- DapD, Tetrahydrodipicolinate N-succinyltransferase (COG2171; EC 2.3.1.117): J4E96_RS16050 (WP_227423065.1, 324 aa)
  (S)-2,3,4,5-tetrahydrodipicolinate + succinyl-CoA + H2O = (S)-2-succinylamino-6-oxoheptanedioate + CoA
- AbgB, N-acetyldiaminopimelate deacetylase (COG1473; EC 3.5.1.47): J4E96_RS15950 (WP_227423046.1, 413 aa)
  N-acetyl-(2S,6S)-2,6-diaminopimelate + H2O = (2S,6S)-2,6-diaminopimelate + acetate
- DapF, Diaminopimelate epimerase (COG0253; EC 5.1.1.7): J4E96_RS06595 (WP_227424971.1, 333 aa)
  (2S,6S)-2,6-diaminopimelate = meso-2,6-diaminopimelate
- LysA, Diaminopimelate decarboxylase (COG0019; EC 4.1.1.20): J4E96_RS15740 (WP_227423011.1, 453 aa)
  meso-2,6-diaminopimelate + H(+) = L-lysine + CO2
- ARO8, 2-aminoadipate aminotransferase (COG1167; EC 2.6.1.39): J4E96_RS05980 (WP_227424856.1, 460 aa), J4E96_RS12495 (WP_227422428.1, 502 aa), J4E96_RS12530 (WP_227422434.1, 418 aa), J4E96_RS20085 (WP_227423786.1, 442 aa)
  L-2-aminoadipate + 2-oxoglutarate = 2-oxoadipate + L-glutamate
- LysX, LysW-2-aminoadipate ligase (COG0189; EC 6.3.2.43): J4E96_RS05415 (WP_227424755.1, 301 aa), J4E96_RS17265 (WP_227423280.1, 352 aa)
  [amino-group carrier protein]-C-terminal-L-glutamate + L-2-aminoadipate + ATP = [amino-group carrier protein]-C-terminal-N-(1,4-dicarboxybutan-1-yl)-L-glutamine + ADP + phosphate + H(+)
- Saccharopine reductase, EC 1.5.1.10 (COG1748): J4E96_RS06315 (WP_227424922.1, 437 aa)
Not found in this genome: Lys2b (COG3320)
